# Benzoate degradation - Paenibacillus riograndensis
KEGG pathway pri00362
Organism: Paenibacillus riograndensis (Prokaryotes > Bacteria > Bacilli > Paenibacillus)
Genes are placed on KEGG's reference pathway by orthology. The organism may not use every step.
Class: Metabolism > Xenobiotics biodegradation and metabolism

Reactions
- Cyclohexane-1-carboxylate => trans-4-Hydroxycyclohexanecarboxylate. Cyclohexane-1-carboxylate + 2 Reduced ferredoxin + Oxygen + 2 H+ <=> trans-4-Hydroxycyclohexanecarboxylate + 2 Oxidized ferredoxin + H2O (R13327, EC 1.14.15.40). Catalysed by ferredoxin, 2Fe-2S: PRIO_4488.
- Catechol => 2-Hydroxymuconate semialdehyde. Catechol + Oxygen <=> 2-Hydroxymuconate semialdehyde (R00816, EC 1.13.11.2). Catalysed by catechol 2,3-dioxygenase: catE (PRIO_2800).
- 4-Hydroxy-2-oxopentanoate => Acetaldehyde + Pyruvate. Acetaldehyde + Pyruvate <=> 4-Hydroxy-2-oxopentanoate (R00750, EC 4.1.3.39). Catalysed by 4-hydroxy 2-oxovalerate aldolase: PRIO_1606.
- 2-Carboxy-2,5-dihydro-5-oxofuran-2-acetate <=> 2-Oxo-2,3-dihydrofuran-5-acetate. 2-Carboxy-2,5-dihydro-5-oxofuran-2-acetate <=> 2-Oxo-2,3-dihydrofuran-5-acetate + CO2 (R03470, EC 4.1.1.44). Catalysed by 4-carboxymuconolactone decarboxylase: PRIO_1035, PRIO_3505, PRIO_3508, PRIO_4516.
- (S)-3-Hydroxybutanoyl-CoA => Acetoacetyl-CoA. (S)-3-Hydroxybutanoyl-CoA + NADP+ <=> Acetoacetyl-CoA + NADPH + H+ (R01976, EC 1.1.1.157). Catalysed by 3-hydroxybutyryl-CoA dehydrogenase: hbd (PRIO_1731), PRIO_4428.
- Acetoacetyl-CoA => Acetyl-CoA. 2 Acetyl-CoA <=> CoA + Acetoacetyl-CoA (R00238, EC 2.3.1.9). Catalysed by acetyl-CoA C-acetyltransferase: phaA (PRIO_0486), thlA (PRIO_1095).
- 3-Sulfocatechol => 2-Hydroxymuconate. 3-Sulfocatechol + Oxygen + H2O <=> 2-Hydroxymuconate + Sulfite (R07795, EC 1.13.11.2). Catalysed by catechol 2,3-dioxygenase: catE.
